Organism: Mus musculus (translated from human by orthology)
Evidence: text mining, prediction, high-throughput screens or automatic expansion of pathway diagrams; not curated as such by hand

Text-mined or predicted regulation:
Transcription factors without a cited paper, each regulates transcription of [this gene product]: Ctcf [PAZAR, DoRothEA confidence D]

Target: Capn6
Identifier: O35646
Protein name: Calpain-6